Type VI secretion system in Paradevosia shaoguanensis J5-3

Genome GCF_016801025.1 (Alphaproteobacteria); 1 of 25 orthologous groups present.

- TagO, Type VI secretion system-associated protein TagO/VasI/EvfG (COG6040): JNE37_RS17715 (WP_035034927.1, 211 aa)
Not found in this genome: TssA (COG3515), TssB (COG3516), TssC (COG3517), TssD (COG3157), TssE (COG3518), TssF (COG3519), TssG (COG3520), TssI (COG3501), TssJ (COG3521), TssK (COG3522), TssL (COG3455), TssM (COG3523), TssN (COG6047), TssO (COG6048), Fha1 (COG3456), PAAR (COG4104), TagF (COG3913), TagJ (COG4455), Tai4 (COG6045), Tsi6 (COG6042), Tsi6 (COG6043), TsiV (COG6046), Tae4 (COG6044), VasL (COG6041)
